Pathway: Pentose phosphate pathway - Nocardioidaceae bacterium TYQ2
KEGG pathway nbt00030
Organism: Nocardioidaceae bacterium TYQ2 (Prokaryotes > Bacteria > Actinomycetota > unclassified Nocardioidaceae)
The steps and any description are KEGG's general ones. This genome's genes are matched to them by orthology.
Class: Metabolism > Carbohydrate metabolism

Pentose phosphate pathway (Pentose phosphate cycle) (module M00004, complete in this genome)
Step 1: beta-D-Glucose 6-phosphate => D-Glucono-1,5-lactone 6-phosphate. beta-D-Glucose 6-phosphate + NADP+ <=> D-Glucono-1,5-lactone 6-phosphate + NADPH + H+ (R02736, EC 1.1.1.363, 1.1.1.49). Catalysed by glucose-6-phosphate 1-dehydrogenase: zwf (KLP28_05005), zwf (KLP28_06565). Alternatively: beta-D-Glucose 6-phosphate + NAD+ <=> D-Glucono-1,5-lactone 6-phosphate + NADH + H+ (R10907, EC 1.1.1.363). Catalysed by glucose-6-phosphate 1-dehydrogenase: zwf.
Step 2: D-Glucono-1,5-lactone 6-phosphate => 6-Phospho-D-gluconate. D-Glucono-1,5-lactone 6-phosphate + H2O <=> 6-Phospho-D-gluconate (R02035, EC 3.1.1.31). Catalysed by 6-phosphogluconolactonase: pgl (KLP28_15750).
Step 3: 6-Phospho-D-gluconate => D-Ribulose 5-phosphate. 6-Phospho-D-gluconate + NADP+ <=> D-Ribulose 5-phosphate + CO2 + NADPH + H+ (R01528, EC 1.1.1.44). Catalysed by 6-phosphogluconate dehydrogenase: gndA (KLP28_04665), gnd (KLP28_06745). Alternatively: 6-Phospho-D-gluconate + NAD+ <=> D-Ribulose 5-phosphate + CO2 + NADH + H+ (R10221, EC 1.1.1.343). Catalysed by 6-phosphogluconate dehydrogenase: gndA, gnd.
Step 4: D-Ribulose 5-phosphate <=> D-Xylulose 5-phosphate (R01529, EC 5.1.3.1). Catalysed by ribulose-phosphate 3-epimerase: rpe (KLP28_00025).
Step 5: From the product of step 3: D-Ribulose 5-phosphate <=> D-Ribose 5-phosphate. D-Ribose 5-phosphate <=> D-Ribulose 5-phosphate (R01056, EC 5.3.1.6). Catalysed by ribose 5-phosphate isomerase B: KLP28_03915.
Step 6: D-Ribose 5-phosphate + D-Xylulose 5-phosphate <=> Sedoheptulose 7-phosphate + D-Glyceraldehyde 3-phosphate. Sedoheptulose 7-phosphate + D-Glyceraldehyde 3-phosphate <=> D-Ribose 5-phosphate + D-Xylulose 5-phosphate (R01641, EC 2.2.1.1). Catalysed by transketolase: KLP28_15765.
Step 7: Sedoheptulose 7-phosphate + D-Glyceraldehyde 3-phosphate <=> D-Erythrose 4-phosphate + D-Fructose 6-phosphate (R08575, EC 2.2.1.2). Catalysed by transaldolase: tal (KLP28_15760).
Step 8: D-Erythrose 4-phosphate + D-Xylulose 5-phosphate <=> D-Fructose 6-phosphate + D-Glyceraldehyde 3-phosphate. D-Fructose 6-phosphate + D-Glyceraldehyde 3-phosphate <=> D-Erythrose 4-phosphate + D-Xylulose 5-phosphate (R01067, EC 2.2.1.1). Catalysed by transketolase: KLP28_15765.
Step 9: D-Fructose 6-phosphate <=> alpha-D-Glucose 6-phosphate. alpha-D-Glucose 6-phosphate <=> D-Fructose 6-phosphate (R13199, EC 5.3.1.9). Catalysed by glucose-6-phosphate isomerase: KLP28_15755.
Step 10: alpha-D-Glucose 6-phosphate <=> beta-D-Glucose 6-phosphate (R02739, EC 5.3.1.9). Catalysed by glucose-6-phosphate isomerase: KLP28_15755.

Formaldehyde assimilation, ribulose monophosphate pathway (module M00345, partly present)
Step 1: D-Ribulose 5-phosphate + Formaldehyde <=> D-arabino-Hex-3-ulose 6-phosphate. Reaction R05338. No gene is listed for this step.
Step 2: D-arabino-Hex-3-ulose 6-phosphate <=> D-Fructose 6-phosphate. Reaction R05339. No gene is listed for this step.
Step 3: D-Fructose 6-phosphate => D-Fructose 1,6-bisphosphate. ATP + D-Fructose 6-phosphate <=> ADP + D-Fructose 1,6-bisphosphate (R00756, EC 2.7.1.11). Catalysed by ATP-dependent phosphofructokinase / diphosphate-dependent phosphofructokinase: KLP28_16380.
Step 4: D-Fructose 1,6-bisphosphate <=> D-Glyceraldehyde 3-phosphate. D-Fructose 1,6-bisphosphate <=> Glycerone phosphate + D-Glyceraldehyde 3-phosphate (R01068, EC 4.1.2.13). Catalysed by fructose-bisphosphate aldolase, class II: fbaA (KLP28_05525).

Further reactions
  D-Ribose 5-phosphate <=> 5-Phospho-alpha-D-ribose 1-diphosphate. ATP + D-Ribose 5-phosphate <=> AMP + 5-Phospho-alpha-D-ribose 1-diphosphate (R01049, EC 2.7.6.1). Catalysed by ribose-phosphate pyrophosphokinase: KLP28_11530.
  D-Fructose 6-phosphate <=> D-Fructose 1,6-bisphosphate. Diphosphate + D-Fructose 6-phosphate <=> Orthophosphate + D-Fructose 1,6-bisphosphate (R00764, EC 2.7.1.90). Catalysed by ATP-dependent phosphofructokinase / diphosphate-dependent phosphofructokinase: KLP28_16380.
  D-Fructose 1,6-bisphosphate => D-Fructose 6-phosphate. D-Fructose 1,6-bisphosphate + H2O <=> D-Fructose 6-phosphate + Orthophosphate (R00762, EC 3.1.3.11). Catalysed by fructose-1,6-bisphosphatase II: glpX (KLP28_11985).
  alpha-D-Glucose 6-phosphate <=> beta-D-Fructose 6-phosphate (R02740, EC 5.3.1.9). Catalysed by glucose-6-phosphate isomerase: KLP28_15755.
  D-Gluconic acid => 6-Phospho-D-gluconate. ATP + D-Gluconic acid <=> ADP + 6-Phospho-D-gluconate (R01737, EC 2.7.1.12). Catalysed by gluconokinase: KLP28_03295.
  alpha-D-Ribose 1-phosphate <=> D-Ribose 5-phosphate (R01057, EC 5.4.2.2). Catalysed by phosphoglucomutase: pgm (KLP28_15695).
  2-Deoxy-D-ribose 5-phosphate <=> D-Glyceraldehyde 3-phosphate. 2-Deoxy-D-ribose 5-phosphate <=> D-Glyceraldehyde 3-phosphate + Acetaldehyde (R01066, EC 4.1.2.4). Catalysed by deoxyribose-phosphate aldolase: KLP28_11295.

Modules complete in this genome
  Pentose phosphate pathway (Pentose phosphate cycle) (M00004)
  PRPP biosynthesis, ribose-5P => PRPP (M00005)
  Pentose phosphate pathway, oxidative phase, glucose-6P => ribulose-5P (M00006)
  Pentose phosphate pathway, non-oxidative phase, fructose-6P => ribose-5P (M00007)
